# Phagosome - Ictidomys tridecemlineatus (thirteen-lined ground squirrel)
KEGG pathway iti04145
Organism: Ictidomys tridecemlineatus (thirteen-lined ground squirrel) (Eukaryotes > Animals > Mammals > Rodents)
The steps and any description are KEGG's general ones. This genome's genes are matched to them by orthology.
Class: Cellular Processes > Transport and catabolism

Interactions and regulation (reference wiring, genes placed by orthology)
Key: -> activation, -| inhibition, => induced expression, =| repressed expression, --- binding, -+- dissociation, ..> indirect effect, -/- lost interaction, ... state change.
the complex of Eea1 + Rab5a/Rab5b/Rab5c --- Pik3c3
the complex of Dync1h1 group (Dync1h1, Dync2h1, Dync1i1, Dync1i2) + Rab7a/Rab7b + Rilp --- the complex of Tuba8 group (Tuba8, Tuba4a, Tuba1c, Tubal3, 101968254 [TUBA], 101970177 [TUBA], 101972766 [TUBA], 101973055 [TUBA], 101975061 [TUBA], 120887441 [TUBA]) + Tubb4b/101962295 [TUBB]
Tuba8 group --- Tubb4b/101962295 [TUBB]

Genes
Pik3c3 (101977547): phosphatidylinositol 3-kinase catalytic subunit type 3 [K00914; EC 2.7.1.137]
Pikfyve (101965034): 1-phosphatidylinositol 3-phosphate 5-kinase [K00921; EC 2.7.1.150]
101962660: phosphatidylinositol-4,5-bisphosphate 3-kinase catalytic subunit alpha/beta/delta [K00922; EC 2.7.1.153]
101965906: phosphatidylinositol-4,5-bisphosphate 3-kinase catalytic subunit alpha/beta/delta [K00922; EC 2.7.1.153]
101968896: phosphatidylinositol-4,5-bisphosphate 3-kinase catalytic subunit alpha/beta/delta [K00922; EC 2.7.1.153]
Pik3cb (101970750): phosphatidylinositol 4,5-bisphosphate 3-kinase catalytic subunit beta isoform [K00922; EC 2.7.1.153]
Pik3ca (101976353): phosphatidylinositol 4,5-bisphosphate 3-kinase catalytic subunit alpha isoform [K00922; EC 2.7.1.153]
Pik3cd (101978230): phosphatidylinositol 4,5-bisphosphate 3-kinase catalytic subunit delta isoform isoform X1 [K00922; EC 2.7.1.153]
Alpl (101957190): (RefSeq) alkaline phosphatase, tissue-nonspecific isozyme [K01077; EC 3.1.3.1]
101973915: intestinal-type alkaline phosphatase [K01077; EC 3.1.3.1]
101974480: intestinal-type alkaline phosphatase 1-like [K01077; EC 3.1.3.1]
101974756: intestinal-type alkaline phosphatase 1-like [K01077; EC 3.1.3.1]
101959956: cathepsin G [K01319; EC 3.4.21.20]
101961846: leukocyte elastase [K01327; EC 3.4.21.37]
101968945: procathepsin L-like [K01365; EC 3.4.22.15]
Ctsv (101969737): procathepsin L [K01365; EC 3.4.22.15]
Ctsl (101972715): procathepsin L [K01365; EC 3.4.22.15]
Ctss (101976648): cathepsin S [K01368; EC 3.4.22.27]
Ctsk (101976923): cathepsin K isoform X4 [K01371; EC 3.4.22.38]
Ctsd (101964165): cathepsin D [K01379; EC 3.4.23.5]
Mmp8 (101966239): matrix metalloproteinase-8 (neutrophil collagenase) [K01402; EC 3.4.24.34]
Mmp9 (101957241): matrix metalloproteinase-9 [K01403; EC 3.4.24.35]
Dnm1 (101961694): dynamin-1 [K01528; EC 3.6.5.5]
Dnm3 (101967436): dynamin-3 isoform X3 [K01528; EC 3.6.5.5]
Atp6v1h (101963895): V-type proton ATPase subunit H isoform X1 [K02144]
101966789: V-type H+-transporting ATPase subunit A [K02145; EC 7.1.2.2]
Atp6v1a (101969020): LOW QUALITY PROTEIN: V-type proton ATPase catalytic subunit A [K02145; EC 7.1.2.2]
Atp6v0d1 (101957956): V-type proton ATPase subunit d 1 [K02146]
Atp6v0d2 (101977464): V-type proton ATPase subunit d 2 [K02146]
Atp6v1b2 (101970070): V-type proton ATPase subunit B, brain isoform [K02147]
Atp6v1b1 (101971474): V-type proton ATPase subunit B, kidney isoform [K02147]
Atp6v1c1 (101964990): V-type proton ATPase subunit C 1 [K02148]
Atp6v1c2 (101971504): V-type proton ATPase subunit C 2 isoform X4 [K02148]
101968194: V-type H+-transporting ATPase subunit D [K02149]
Atp6v1d (120886432): V-type proton ATPase subunit D [K02149]
Atp6v1e1 (101956819): V-type proton ATPase subunit E 1 [K02150]
Atp6v1e2 (101975873): V-type proton ATPase subunit E 2 [K02150]
Atp6v1f (101974255): V-type proton ATPase subunit F [K02151]
Atp6v1g3 (101957355): V-type proton ATPase subunit G 3 [K02152]
Atp6v1g2 (101966376): V-type proton ATPase subunit G 2 isoform X1 [K02152]
Atp6v1g1 (101977253): V-type proton ATPase subunit G 1 [K02152]
Atp6v0e2 (101972209): V-type proton ATPase subunit e 2 [K02153]
Atp6v0e1 (101977120): V-type proton ATPase subunit e 1 [K02153]
Tcirg1 (101965171): V-type proton ATPase 116 kDa subunit a3 isoform X2 [K02154]
Atp6v0a4 (101965360): V-type proton ATPase 116 kDa subunit a [K02154]
Atp6v0a1 (101967163): V-type proton ATPase 116 kDa subunit a1 isoform X5 [K02154]
Atp6v0a2 (101971514): V-type proton ATPase 116 kDa subunit a2 [K02154]
101957706: V-type H+-transporting ATPase 16kDa proteolipid subunit [K02155]
Atp6v0c (101962907): V-type proton ATPase 16 kDa proteolipid subunit [K02155]
Pik3r1 (101962360): phosphatidylinositol 3-kinase regulatory subunit alpha isoform X1 [K02649]
Pik3r2 (101964684): phosphatidylinositol 3-kinase regulatory subunit beta [K02649]
Pik3r3 (101972903): phosphatidylinositol 3-kinase regulatory subunit gamma [K02649]
Atp6v0b (101960918): V-type proton ATPase 21 kDa proteolipid subunit isoform X1 [K03661]
Atp6ap1 (101976968): V-type proton ATPase subunit S1 [K03662]
C3 (101959731): complement component 3 [K03990]
Cr1 (101964865): complement component (3b/4b) receptor 1 [K04011]
Cd14 (101976910): monocyte differentiation antigen CD14 [K04391]
Rac1 (101963776): ras-related C3 botulinum toxin substrate 1 [K04392]
Dctn1 (101965549): dynactin 1 [K04648]
Comp (101958591): thrombospondin 2/3/4/5 [K04659]
Thbs3 (101967013): thrombospondin-3 isoform X1 [K04659]
Thbs2 (101970616): thrombospondin-2 [K04659]
Thbs4 (101976174): thrombospondin-4 [K04659]
Cftr (101972024): cystic fibrosis transmembrane conductance regulator [K05031; EC 5.6.1.6]
Tlr1 (101955553): toll-like receptor 1 [K05398]
Tap1 (101959959): ATP-binding cassette, subfamily B (MDR/TAP), member 2 [K05653; EC 7.4.2.14]
Tap2 (101961023): ATP-binding cassette, subfamily B (MDR/TAP), member 3 [K05654; EC 7.4.2.14]
101954496: actin beta/gamma 1 [K05692]
Actb (101958638): actin, cytoplasmic 1 [K05692]
Actg1 (101958696): actin, cytoplasmic 2 [K05692]
Itgb1 (101967780): integrin beta-1 isoform X1 [K05719]
Syk (101975184): tyrosine-protein kinase SYK [K05855; EC 2.7.10.2]
Cd36 (101961032): platelet glycoprotein 4 [K06259]
Itgam (101974670): integrin alpha-M [K06461]
101955076: low affinity immunoglobulin gamma Fc region receptor III-A isoform X1 [K06463]
Itgb2 (101964244): integrin beta-2 [K06464]
Fcgr2a (101954523): low affinity immunoglobulin gamma Fc receptor II-a [K06472]
Itga2 (101965688): integrin alpha-2 [K06481]
Itga5 (101967383): integrin alpha-5 [K06484]
Itgav (101961238): integrin alpha-V isoform X1 [K06487]
Itgb3 (101965740): integrin beta-3 [K06493]
Cd63 (101974506): CD63 antigen [K06497]
Fcgr1a (101966442): high affinity immunoglobulin gamma Fc receptor I [K06498]
Lamp1 (101954584): lysosome-associated membrane glycoprotein 1 [K06528]
Lamp2 (101977343): lysosome-associated membrane glycoprotein 2 isoform X2 [K06528]
Msr1 (101957257): macrophage scavenger receptor 1 [K06558]
Pla2r1 (101959942): mannose receptor, C type [K06560]
Mrc2 (101967196): mannose receptor, C type [K06560]
Mrc1 (101972381): mannose receptor, C type [K06560]
101970376: CD209 antigen-like protein E [K06563]
120891532: CD209 antigen-like protein E [K06563]
Itgb5 (101974985): integrin beta-5 [K06588]
101954959: saoe class I histocompatibility antigen, A alpha chain-like isoform X3 [K06751]
101956844: HLA class I histocompatibility antigen, B alpha chain-like [K06751]
101958159: H-2 class I histocompatibility antigen, Q10 alpha chain-like [K06751]
101958851: patr class I histocompatibility antigen, B-2 alpha chain-like [K06751]
101959493: HLA class I histocompatibility antigen, alpha chain G-like isoform X2 [K06751]
101960640: H-2 class I histocompatibility antigen, Q7 alpha chain-like [K06751]
101960945: H-2 class I histocompatibility antigen, Q10 alpha chain-like [K06751]
101961020: popy Class I histocompatibility antigen, A-1 alpha chain-like [K06751]
101961596: patr class I histocompatibility antigen, A-108 alpha chain-like [K06751]
101965888: patr class I histocompatibility antigen, A-2 alpha chain-like isoform X4 [K06751]
101966190: class I histocompatibility antigen, Gogo-B*0101 alpha chain-like [K06751]
101966484: HLA class I histocompatibility antigen, B alpha chain-like isoform X4 [K06751]
101967338: class I histocompatibility antigen, Gogo-OKO alpha chain-like [K06751]
101967717: saoe class I histocompatibility antigen, A alpha chain-like [K06751]
101967997: patr class I histocompatibility antigen, A-126 alpha chain-like isoform X4 [K06751]
101972759: popy Class I histocompatibility antigen, A-1 alpha chain-like [K06751]
101974336: H-2 class I histocompatibility antigen, alpha chain-like [K06751]
101976867: patr class I histocompatibility antigen, CH28 alpha chain-like [K06751]
101977967: LOW QUALITY PROTEIN: saoe class I histocompatibility antigen, A alpha chain-like [K06751]
120889226: zinc-alpha-2-glycoprotein-like [K06751]
101957991: MHC class II antigen [K06752]
101958908: MHC class II antigen [K06752]
101959667: MHC class II antigen [K06752]
101961309: MHC class II antigen [K06752]
101963197: MHC class II antigen [K06752]
101963482: MHC class II antigen [K06752]
101963772: MHC class II antigen [K06752]
101966699: MHC class II antigen [K06752]
101968188: MHC class II antigen [K06752]
101968486: MHC class II antigen [K06752]
101968779: MHC class II antigen [K06752]
101969065: MHC class II antigen [K06752]
101970595: MHC class II antigen [K06752]
101970873: MHC class II antigen [K06752]
Sec61g (101960330): protein transport protein SEC61 subunit gamma and related proteins [K07342]
Tuba8 (101958916): tubulin alpha-8 chain isoform X1 [K07374]
101968254: tubulin alpha [K07374]
Tuba4a (101969889): tubulin alpha-4A chain [K07374]
101970177: tubulin alpha [K07374]
101972766: tubulin alpha [K07374]
101973055: tubulin alpha [K07374]
Tuba1c (101973343): tubulin alpha [K07374]
101975061: tubulin alpha [K07374]
Tubal3 (101978071): tubulin alpha chain-like 3 [K07374]
120887441: tubulin alpha [K07374]
101962295: tubulin beta-2B chain [K07375]
Tubb4b (101973284): tubulin beta-4B chain [K07375]
Rac2 (101973902): ras-related C3 botulinum toxin substrate 2 [K07860]
Rab27a (101962516): Ras-related protein Rab-27A [K07885]
Rab27b (101959900): Ras-related protein Rab-27B [K07886]
Rab5a (101969627): ras-related protein Rab-5A [K07887]
Rab5b (101954569): ras-related protein Rab-5B isoform X1 [K07888]
Rab5c (101965324): ras-related protein Rab-5C [K07889]
Rab7a (101959586): ras-related protein Rab-7a [K07897; EC 3.6.5.2]
Rab7b (101967489): Ras-related protein Rab-7B [K07898]
Cyba (101967032): cytochrome b-245, alpha polypeptide [K08009]
Ncf2 (101966091): neutrophil cytosol factor 2 [K08010]
Ncf1 (101973444): neutrophil cytosol factor 1 [K08011]
Ncf4 (101970036): neutrophil cytosol factor 4 [K08012]
Canx (101956616): calnexin [K08054]
101960961: calreticulin [K08057]
Calr (101962330): calreticulin [K08057]
Pik3r4 (101964109): (RefSeq) phosphoinositide 3-kinase regulatory subunit 4 [K08333; EC 2.7.11.1]
Becn2 (101959339): beclin [K08334]
Becn1 (101972648): beclin [K08334]
Atg12 (101976504): ubiquitin-like protein ATG12 isoform X1 [K08336]
101976670: ubiquitin-like protein ATG12 [K08336]
Atg7 (101977941): ubiquitin-like modifier-activating enzyme ATG7 [K08337]
Atg5 (101977929): autophagy-related protein 5 [K08339]
Gabarapl2 (101966083): gamma-aminobutyric acid receptor-associated protein-like 2 isoform X1 [K08341]
Gabarap (101969316): GABA(A) receptor-associated protein [K08341]
Gabarapl1 (101976524): gamma-aminobutyric acid receptor-associated protein-like 1 [K08341]
Atg4a (101960569): cysteine protease ATG4 [K08342; EC 3.4.22.-]
Atg4c (101964608): cysteine protease ATG4 [K08342; EC 3.4.22.-]
Atg4d (101965665): cysteine protease ATG4 [K08342; EC 3.4.22.-]
Atg4b (101974434): cysteine protease ATG4 [K08342; EC 3.4.22.-]
Atg3 (101965832): ubiquitin-like-conjugating enzyme ATG3 [K08343]
Stx7 (101958965): syntaxin-7 isoform X1 [K08488]
Stx18 (101957865): syntaxin-18 [K08492]
Snap23 (101976291): synaptosomal-associated protein 23 isoform X2 [K08508]
Vamp7 (101959219): vesicle-associated membrane protein 7 isoform X1 [K08515]
120892327: vesicle-associated membrane protein 7 [K08515]
Sec22b (101965121): vesicle-trafficking protein SEC22b isoform X2 [K08517]
Olr1 (101955656): oxidised low-density lipoprotein receptor 1 [K08763]
Sec61b (101970924): protein transport protein SEC61 subunit beta [K09481]
101977784: pulmonary surfactant-associated protein A [K10067]
Sftpd (101977228): pulmonary surfactant-associated protein D [K10068]
Clec7a (101955951): C-type lectin domain family 7 member A [K10074]
M6pr (101960349): cation-dependent mannose-6-phosphate receptor [K10089]
Fcn3 (101961095): ficolin [K10104]
101965964: ficolin [K10104]
Tlr2 (101969128): toll-like receptor 2 [K10159]
Tlr4 (101955169): toll-like receptor 4 isoform X1 [K10160]
Tlr6 (101955843): toll-like receptor 6 [K10169]
Dync1h1 (101956429): dynein cytoplasmic 1 heavy chain [K10413]
Dync2h1 (101955595): dynein cytoplasmic 2 heavy chain [K10414]
Dync1i1 (101974109): dynein cytoplasmic 1 intermediate chain [K10415]
Dync1i2 (101976539): dynein cytoplasmic 1 intermediate chain [K10415]
Dync2li1 (101965434): dynein cytoplasmic 2 light intermediate chain [K10417]
Dynll2 (101966976): dynein light chain LC8-type [K10418]
Dynll1 (101977957): dynein light chain LC8-type [K10418]
Dynlrb2 (101968392): dynein light chain roadblock-type [K10419]
Dynlrb1 (101977566): dynein light chain roadblock-type [K10419]
Dynlt1 (101961036): dynein light chain Tctex-type 1/3 [K10420]
Dynlt3 (101967282): dynein light chain Tctex-type 1/3 [K10420]
Dctn2 (101972322): dynactin 2 [K10424]
Dctn3 (101968627): dynactin 3 [K10425]
Dctn4 (101960661): dynactin 4 [K10426]
Dctn5 (101954439): dynactin 5 [K10427]
Dctn6 (101955260): dynactin 6 [K10428]
Map1lc3c (101959050): microtubule-associated protein 1 light chain [K10435]
101964795: microtubule-associated protein 1 light chain [K10435]
Map1lc3a (101977107): microtubule-associated protein 1 light chain [K10435]
Mpo (101964731): myeloperoxidase [K10789; EC 1.11.2.2]
Sec61a1 (101964721): protein transport protein SEC61 subunit alpha [K10956]
Sec61a2 (101966680): protein transport protein SEC61 subunit alpha [K10956]
Anpep (101972738): aminopeptidase N [K11140; EC 3.4.11.2]
Hgs (101960307): hepatocyte growth factor-regulated tyrosine kinase substrate isoform X1 [K12182]
Eea1 (101962387): early endosome antigen 1 [K12478]
Fcgr2b (101956154): low affinity immunoglobulin gamma Fc region receptor II-b isoform X2 [K12560]
Nos1 (101957059): nitric oxide synthase, brain [K13240; EC 1.14.13.39]
Stx4 (101961431): syntaxin-4 isoform X3 [K13502]
Vamp2 (101963927): vesicle-associated membrane protein 2 [K13504]
101964250: vesicle-associated membrane protein 3 [K13505]
Vamp3 (101964488): vesicle-associated membrane protein 3 [K13505]
Stx12 (101963767): syntaxin 12/13 [K13813]
Coro1a (101970635): coronin-1A [K13882]
Rilp (101958195): Rab-interacting lysosomal protein [K13883]
Marco (101956114): macrophage receptor with collagenous structure [K13884]
Scarb1 (101972687): scavenger receptor class B, member 1 [K13885]
Actr1b (101965502): centractin [K16575]
Actr1a (101972407): centractin [K16575]
Actr10 (101962565): actin-related protein 10 [K16576]
Thbs1 (101955133): thrombospondin-1 isoform X1 [K16857]
Ltf (101965657): lactotransferrin [K17283; EC 3.4.21.-]
Atg16l1 (101976051): autophagy-related protein 16-1 [K17890]
Rubcn (101968792): run domain Beclin-1 interacting and cysteine-rich containing protein [K19330]
Rabgef1 (101975325): Rab5 GDP/GTP exchange factor [K20131]
Osbpl2 (101959708): oxysterol-binding protein-related protein 1/2 [K20174]
Osbpl1a (101964862): oxysterol-binding protein-related protein 1/2 [K20174]
Vps11 (101966135): vacuolar protein sorting-associated protein 11 [K20179]
Vps16 (101969440): vacuolar protein sorting-associated protein 16 [K20180]
Vps18 (101963562): vacuolar protein sorting-associated protein 18 [K20181]
Vps33a (101955892): vacuolar protein sorting-associated protein 33A [K20182]
Vps39 (101972998): Vam6/Vps39-like protein vacuolar protein sorting-associated protein 39 [K20183]
Vps41 (101974812): vacuolar protein sorting-associated protein 41 [K20184]
Mon1b (101968187): vacuolar fusion protein MON1 [K20195]
Mon1a (101972478): vacuolar fusion protein MON1 [K20195]
Atg16l2 (101967846): autophagy-related protein 16-2 [K20868]
Lcn2 (101963678): neutrophil gelatinase-associated lipocalin [K21129]
Uvrag (101959901): UV radiation resistance-associated gene protein [K21249]
Cybb (101966992): NADPH oxidase 2 [K21421; EC 1.-.-.-]
Hvcn1 (101965550): voltage-gated hydrogen channel 1 [K22644]
Dnm2 (101968268): dynamin-2 isoform X6 [K23484; EC 3.6.5.5]
Bpi (101958497): bactericidal permeability-increasing protein [K25374]
Timd4 (101978493): T-cell immunoglobulin and mucin domain-containing protein 4 [K26936]
Ccz1 (101954874): vacuolar fusion protein CCZ1, animal type [K27045]
Gapvd1 (101975381): GTPase-activating protein and VPS9 domain-containing protein 1 [K27566]
